Glutathione metabolism in Saccharobesus litoralis

Class: Sulfur metabolism. Proteins placed by automatic annotation (unreviewed entries).

Member: gamma-glutamyltransferase (EC 2.3.2.2); glutathione gamma-glutamate hydrolase (EC 3.4.19.13). Genes: ggt (C2869_05525, A0A2S0VXK4)
  an N-terminal (5-L-glutamyl)-[peptide] + an alpha-amino acid = 5-L-glutamyl amino acid + an N-terminal L-alpha-aminoacyl-[peptide] [RHEA:23904]
  glutathione + H2O = L-cysteinylglycine + L-glutamate [RHEA:28807]
  an S-substituted glutathione + H2O = an S-substituted L-cysteinylglycine + L-glutamate [RHEA:59468]
